Organism: Dioscorea dumetorum
Source: MapMan bin assignment (PLAZA 5.0)

Genes assigned to this bin (13):
DDU272G0428, DDU442G0013, DDU444G0174, DDU509G0244, DDU329G0017, DDU556G1105, DDU879G0270, DDU808G0006, DDU596G0006, DDU500G0443, DDU693G0232, DDU697G0009, DDU739G0343

MapMan bin: Vesicle trafficking > post-Golgi trafficking > target membrane fusion > membrane fusion complexes > R-type SNARE longin components > VAMP7-group component
Identifier: 22.3.5.1.5.1
Parent bin: Vesicle trafficking > post-Golgi trafficking > target membrane fusion > membrane fusion complexes > R-type SNARE longin components
